EMBL GEMs Anaerobranca californiensis DSM 14826: Transport, Outer Membrane
Organism: Anaerobranca californiensis DSM 14826
5 reactions and 1 gene.
The model file names no subsystems; reactions are grouped by the subsystem or pathway that their identifiers have in BiGG, VMH, KEGG or MetaCyc, so a group may be only a fragment of its pathway.

1. 3-methylbutanoic acid transport via diffusion (extracellular to periplasm) (3MBtex)
   3-Methylbutanoic acid [extracellular space] <-> 3-Methylbutanoic acid [periplasm]
   Genes: WP_072905349.1

2. Arsenate transporter (extracellular to periplasm) (ASO4tex)
   Arsenate [extracellular space] <-> Arsenate [periplasm]
   Genes: WP_072905349.1

3. Guanine transport via diffusion (extracellular to periplasm) (GUAtex)
   Guanine [extracellular space] <-> Guanine [periplasm]
   Genes: WP_072905349.1

4. Isobutyrate transport via diffusion (extracellular to periplasm) (IBTtex)
   Isobutyrate [extracellular space] <-> Isobutyrate [periplasm]
   Genes: WP_072905349.1

5. Toluene  outer membrane porin transport (TOLtex)
   Toluene [extracellular space] <-> Toluene [periplasm]
   Genes: WP_072905349.1